Methanothermobacter marburgensis str. Marburg

Carbohydrate-active enzymes of this genome, by CAZy family (locus or protein name [GenBank protein]).
Taxonomy ID: 79929
Lineage: cellular organisms; Archaea; Methanobacteriati; Methanobacteriota; Methanomada group; Methanobacteria; Methanobacteriales; Methanobacteriaceae; Methanothermobacter; Methanothermobacter marburgensis
GlycosylTransferases (GT) in 22 proteins

GT2 (6): MTBMA_c06250 [ADL58220.1]; MTBMA_c05860 [ADL58181.1]; MTBMA_c07610 [ADL58356.1]; MTBMA_c07620 [ADL58357.1]; MTBMA_c07760 [ADL58371.1]; MTBMA_c09390 [ADL58534.1]
GT2+GT1 (1): MTBMA_c12790 [ADL58867.1]
GT4 (8): MTBMA_c05880 [ADL58183.1]; MTBMA_c06240 [ADL58219.1]; MTBMA_c06260 [ADL58221.1]; MTBMA_c07630 [ADL58358.1]; MTBMA_c07690 [ADL58364.1]; MTBMA_c08450 [ADL58440.1]; MTBMA_c07640 [ADL58359.1]; MTBMA_c07710 [ADL58366.1]
GT20 (1): MTBMA_c03330 [ADL57934.1]
GT28 (1): MTBMA_c02300 [ADL57839.1]
GT66 (3): MTBMA_c02090 [ADL57818.1]; MTBMA_c04670 (fragment) [ADL58063.1]; MTBMA_c04680 [ADL58064.1]
GT81 (1): MTBMA_c17780 [ADL59346.1]